AMP biosynthesis via salvage pathway in Methanococcoides methylutens MM1

Class: Purine metabolism. Proteins placed by automatic annotation (unreviewed entries).

Sub-pathway: AMP from ADP
Step 1 of 1: adenylate kinase (EC 2.7.4.3). Genes: adk (MCMEM_0608, A0A0E3SPZ8)
  AMP + ATP = 2 ADP [RHEA:12973]
